Organism: Sphingobium scionense. Proteins placed by automatic annotation (unreviewed entries).

Sub-pathway: N(2)-acetyl-L-ornithine from L-glutamate
Step 1 of 4: amino-acid N-acetyltransferase (EC 2.3.1.1); glutamate N-acetyltransferase (EC 2.3.1.35). Genes: argJ (GGQ90_001072, A0A7W6LMV7)
  L-glutamate + acetyl-CoA = N-acetyl-L-glutamate + CoA + H(+) [RHEA:24292]
  N(2)-acetyl-L-ornithine + L-glutamate = N-acetyl-L-glutamate + L-ornithine [RHEA:15349]
Step 2 of 4: acetylglutamate kinase (EC 2.7.2.8). Genes: argB (GGQ90_000014, A0A7W6LNB8)
  N-acetyl-L-glutamate + ATP = N-acetyl-L-glutamyl 5-phosphate + ADP [RHEA:14629]
Step 3 of 4: N-acetyl-gamma-glutamyl-phosphate reductase (EC 1.2.1.38). Genes: argC (GGQ90_000412, A0A7W6LMA6)
  N-acetyl-L-glutamate 5-semialdehyde + phosphate + NADP(+) = N-acetyl-L-glutamyl 5-phosphate + NADPH + H(+) [RHEA:21588]
Step 4 of 4: acetylornithine transaminase (EC 2.6.1.11). Genes: argD (GGQ90_002041, A0A7W6LQC1)
  N(2)-acetyl-L-ornithine + 2-oxoglutarate = N-acetyl-L-glutamate 5-semialdehyde + L-glutamate [RHEA:18049]

Sub-pathway: carbamoyl phosphate from bicarbonate
Step 1 of 1: carbamoyl-phosphate synthase (glutamine-hydrolyzing) (EC 6.3.5.5). Genes: carA (GGQ90_000524, A0A7W6LLV4)
  hydrogencarbonate + L-glutamine + 2 ATP + H2O = carbamoyl phosphate + L-glutamate + 2 ADP + phosphate + 2 H(+) [RHEA:18633]
  L-glutamine + H2O = L-glutamate + NH4(+) [RHEA:15889]
Step 1 of 1: carbamoyl-phosphate synthase (glutamine-hydrolyzing) (EC 6.3.5.5); carbamoyl-phosphate synthase (ammonia) (EC 6.3.4.16). Genes: carB (GGQ90_000527, A0A7W6PV20)
  hydrogencarbonate + L-glutamine + 2 ATP + H2O = carbamoyl phosphate + L-glutamate + 2 ADP + phosphate + 2 H(+) [RHEA:18633]
  hydrogencarbonate + NH4(+) + 2 ATP = carbamoyl phosphate + 2 ADP + phosphate + 2 H(+) [RHEA:18029]

Sub-pathway: L-arginine from L-ornithine and carbamoyl phosphate
Step 2 of 3: argininosuccinate synthase (EC 6.3.4.5). Genes: argG (GGQ90_002091, A0A7W6LS02)
  L-citrulline + L-aspartate + ATP = 2-(N(omega)-L-arginino)succinate + AMP + diphosphate + H(+) [RHEA:10932]
Step 3 of 3: argininosuccinate lyase (EC 4.3.2.1). Genes: argH (GGQ90_002585, A0A7W6LQT4)
  2-(N(omega)-L-arginino)succinate = fumarate + L-arginine [RHEA:24020]

Pathway: L-arginine biosynthesis (amino-acid biosynthesis) in Sphingobium scionense.
